(R)-pantothenate biosynthesis in Streptomyces hawaiiensis

Class: Cofactor biosynthesis. Proteins placed by automatic annotation (unreviewed entries).

Sub-pathway: (R)-pantoate from 3-methyl-2-oxobutanoate
Step 1 of 2: 3-methyl-2-oxobutanoate hydroxymethyltransferase (EC 2.1.2.11). Genes: panB (CEB94_12175, A0A6G5RCK4)
  (6R)-5,10-methylene-5,6,7,8-tetrahydrofolate + 3-methyl-2-oxobutanoate + H2O = 2-dehydropantoate + (6S)-5,6,7,8-tetrahydrofolate [RHEA:11824]
Step 2 of 2: 2-dehydropantoate 2-reductase (EC 1.1.1.169). Genes: CEB94_12710 (A0A6G5RDG0)
  (R)-pantoate + NADP(+) = 2-dehydropantoate + NADPH + H(+) [RHEA:16233]

Sub-pathway: beta-alanine from L-aspartate
Step 1 of 1: aspartate 1-decarboxylase (EC 4.1.1.11). Genes: panD (CEB94_36410, A0A6G5RNS9)
  L-aspartate + H(+) = beta-alanine + CO2 [RHEA:19497]

Sub-pathway: (R)-pantothenate from (R)-pantoate and beta-alanine
Step 1 of 1: pantoate--beta-alanine ligase (AMP-forming) (EC 6.3.2.1). Genes: panC (CEB94_23030, A0A6G5RII6)
  (R)-pantoate + beta-alanine + ATP = (R)-pantothenate + AMP + diphosphate + H(+) [RHEA:10912]
